Organism: Populus trichocarpa
Source: MapMan bin assignment (PLAZA 5.0)

Genes assigned to this bin (10):
LOC18106653, LOC7455006, LOC7455888, LOC7470188, LOC7475533, LOC7480359, LOC7482476, LOC7487062, LOC7493219, LOC7495157

MapMan bin: Solute transport > channels > MIP family > Nodulin-26-like intrinsic protein (NIP)
Identifier: 24.3.1.1
Parent bin: Solute transport > channels > MIP family
